AGORA2 Paenibacillus senegalimassiliensis CCUG 69869: Tetrahydrobiopterin metabolism
Organism: Paenibacillus senegalimassiliensis CCUG 69869
4 reactions and 7 genes.
Reactions are grouped by the subsystem they have in other AGORA2 strains.

- GTP + H2O => 7,8-dihydroneopterin 3-triphosphate(4-) + Formate + H+ in the cytoplasm. GTP Cyclohydrolase I (EC 3.5.4.16), encoded by BN3279_RS05995 or BN3279_RS04935.
- 4a-hydroxytetrahydrobiopterin => 6,7-dihydrobiopterin + H2O in the cytoplasm. Tetrahydrobiopterin-4A-Carbinolamine Dehydratase, encoded by BN3279_RS00165.
- 6,7-dihydrobiopterin + H+ + NADH => NAD+ + 5,6,7,8-tetrahydrobiopterin in the cytoplasm. 6, 7-Dihydropteridine Reductase (EC 1.5.1.34), encoded by BN3279_RS08365 or BN3279_RS14830 or BN3279_RS10640 or BN3279_RS04375.
- 6,7-dihydrobiopterin + H+ + NADPH => NADP+ + 5,6,7,8-tetrahydrobiopterin in the cytoplasm. NADPH:6, 7-Dihydropteridine Oxidoreductase Ec:1.5.1.34, encoded by BN3279_RS08365 or BN3279_RS10640 or BN3279_RS14830 or BN3279_RS04375.